FAD biosynthesis in Allosphingosinicella deserti

Class: Cofactor biosynthesis. Proteins placed by automatic annotation (unreviewed entries).

Sub-pathway: FAD from FMN
Step 1 of 1: FAD synthase (EC 2.7.7.2); riboflavin kinase (EC 2.7.1.26). Genes: C7I55_02025 (A0A2P7QZ01)
  FMN + ATP + H(+) = FAD + diphosphate [RHEA:17237]
  riboflavin + ATP = FMN + ADP + H(+) [RHEA:14357]
